Cell cycle organisation > organelle division > plastid division > FtsZ prokaryotic-tubulin filaments > component FtsZ1
Utricularia gibba, MapMan bin assignment (PLAZA 5.0)

Identifier: 13.6.1.1.1
Parent bin: Cell cycle organisation > organelle division > plastid division > FtsZ prokaryotic-tubulin filaments

Genes assigned to this bin (2):
- unitig_27.g25147
- unitig_699.g19466
